L-arginine biosynthesis in Paraclostridium bifermentans

Class: Amino-acid biosynthesis. Proteins placed by automatic annotation (unreviewed entries).

Sub-pathway: carbamoyl phosphate from bicarbonate
Step 1 of 1: carbamoyl-phosphate synthase (glutamine-hydrolyzing) (EC 6.3.5.5). Genes: carA (D4A35_09180, A0A5P3XFI7)
  hydrogencarbonate + L-glutamine + 2 ATP + H2O = carbamoyl phosphate + L-glutamate + 2 ADP + phosphate + 2 H(+) [RHEA:18633]
  L-glutamine + H2O = L-glutamate + NH4(+) [RHEA:15889]
Step 1 of 1: carbamoyl-phosphate synthase (glutamine-hydrolyzing) (EC 6.3.5.5); carbamoyl-phosphate synthase (ammonia) (EC 6.3.4.16). Genes: carB (D4A35_09175, A0A5P3XFH9)
  hydrogencarbonate + L-glutamine + 2 ATP + H2O = carbamoyl phosphate + L-glutamate + 2 ADP + phosphate + 2 H(+) [RHEA:18633]
  hydrogencarbonate + NH4(+) + 2 ATP = carbamoyl phosphate + 2 ADP + phosphate + 2 H(+) [RHEA:18029]
